# Caprolactam degradation - Halomonas qaidamensis
KEGG pathway hqd00930
Organism: Halomonas qaidamensis (Prokaryotes > Bacteria > other Gammaproteobacteria > Halomonas)
The steps and any description are KEGG's general ones. This genome's genes are matched to them by orthology.
Class: Metabolism > Xenobiotics biodegradation and metabolism

## Reactions
* 5-Carboxy-2-pentenoyl-CoA => (3S)-3-Hydroxyadipyl-CoA. 5-Carboxy-2-pentenoyl-CoA + H2O <=> (3S)-3-Hydroxyadipyl-CoA (R06942, EC 4.2.1.17). Catalysed by enoyl-CoA hydratase: K1Y77_14835; 3-hydroxyacyl-CoA dehydrogenase / enoyl-CoA hydratase / 3-hydroxybutyryl-CoA epimerase / enoyl-CoA isomerase: fadB (K1Y77_06180).
* (3S)-3-Hydroxyadipyl-CoA => 3-Oxoadipyl-CoA. (3S)-3-Hydroxyadipyl-CoA + NAD+ <=> 3-Oxoadipyl-CoA + NADH + H+ (R06941, EC 1.1.1.35). Catalysed by 3-hydroxyacyl-CoA dehydrogenase / enoyl-CoA hydratase / 3-hydroxybutyryl-CoA epimerase / enoyl-CoA isomerase: fadB.
